Clusters of the STRING functional association network
Organism: Massilia sp. KIM

Mixed, incl. Shikimate kinase, and Sulfatase, N-terminal: OON61331.1 (Hypothetical protein); OON61151.1 (Hypothetical protein); OON61152.1 (Hypothetical protein); OON61153.1 (Transcriptional regulator); OON61332.1 (Gluconokinase)
Mixed, incl. SIS domain, and Glycosyl hydrolase-like 10: OON63576.1 (Hypothetical protein); OON64704.1 (Hypothetical protein); OON63577.1 (Hypothetical protein); OON63660.1 (Hypothetical protein); OON63919.1 (ATPase); OON63920.1 (N-acetylglucosamine-6-phosphate deacetylase); OON64734.1 (Iron dicitrate transport regulator FecR); OON63923.1 (NADPH-dependent FMN reductase); OON64735.1 (GntR family transcriptional regulator); anmK (anhydro-N-acetylmuramic acid kinase); OON61089.1 (Transcriptional regulator); OON59688.1 (MFS transporter); OON59689.1 (Hypothetical protein); OON59241.1 (Cyanophycinase); OON59242.1 (Hypothetical protein); OON59243.1 (RpiR family transcriptional regulator); OON59244.1 (Deacylase); OON59245.1 (C4-dicarboxylate ABC transporter); ddpX (D-alanyl-D-alanine dipeptidase); OON59334.1 (Transcriptional regulator); OON59579.1 (ATPase); OON59336.1 (Hypothetical protein); OON59337.1 (Hypothetical protein); OON59338.1 (MFS transporter); murQ (N-acetylmuramic acid 6-phosphate etherase); OON59580.1 (GntR family transcriptional regulator)
Mixed, incl. SIS domain, and ATPase, BadF/BadG/BcrA/BcrD type: OON63919.1 (ATPase); OON63920.1 (N-acetylglucosamine-6-phosphate deacetylase); OON64734.1 (Iron dicitrate transport regulator FecR); anmK (anhydro-N-acetylmuramic acid kinase); OON61089.1 (Transcriptional regulator); OON59688.1 (MFS transporter); OON59689.1 (Hypothetical protein); OON59241.1 (Cyanophycinase); OON59242.1 (Hypothetical protein); OON59243.1 (RpiR family transcriptional regulator); OON59244.1 (Deacylase); OON59245.1 (C4-dicarboxylate ABC transporter); ddpX (D-alanyl-D-alanine dipeptidase); OON59334.1 (Transcriptional regulator); OON59579.1 (ATPase); OON59336.1 (Hypothetical protein); OON59337.1 (Hypothetical protein); OON59338.1 (MFS transporter); murQ (N-acetylmuramic acid 6-phosphate etherase); OON59580.1 (GntR family transcriptional regulator)
Mixed, incl. Amino sugar metabolic process, and ATPase, BadF/BadG/BcrA/BcrD type: OON63919.1 (ATPase); OON63920.1 (N-acetylglucosamine-6-phosphate deacetylase); OON64734.1 (Iron dicitrate transport regulator FecR); anmK (anhydro-N-acetylmuramic acid kinase); OON61089.1 (Transcriptional regulator); OON59688.1 (MFS transporter); OON59689.1 (Hypothetical protein); ddpX (D-alanyl-D-alanine dipeptidase); OON59334.1 (Transcriptional regulator); OON59579.1 (ATPase); OON59336.1 (Hypothetical protein); OON59337.1 (Hypothetical protein); OON59338.1 (MFS transporter); murQ (N-acetylmuramic acid 6-phosphate etherase); OON59580.1 (GntR family transcriptional regulator)
Mixed, incl. Amino sugar metabolic process, and ATPase, BadF/BadG/BcrA/BcrD type: OON63919.1 (ATPase); OON63920.1 (N-acetylglucosamine-6-phosphate deacetylase); OON64734.1 (Iron dicitrate transport regulator FecR); anmK (anhydro-N-acetylmuramic acid kinase); OON61089.1 (Transcriptional regulator); OON59688.1 (MFS transporter); OON59689.1 (Hypothetical protein); OON59579.1 (ATPase); murQ (N-acetylmuramic acid 6-phosphate etherase); OON59580.1 (GntR family transcriptional regulator)
ATPase, BadF/BadG/BcrA/BcrD type, and GlmS/FrlB, SIS domain 2: OON63919.1 (ATPase); OON63920.1 (N-acetylglucosamine-6-phosphate deacetylase); OON64734.1 (Iron dicitrate transport regulator FecR); OON59579.1 (ATPase); OON59580.1 (GntR family transcriptional regulator)
Mixed, incl. Dipeptidase activity, and Glycosyl hydrolase-like 10: ddpX (D-alanyl-D-alanine dipeptidase); OON59334.1 (Transcriptional regulator); OON59336.1 (Hypothetical protein); OON59337.1 (Hypothetical protein); OON59338.1 (MFS transporter)
Mixed, incl. Peptidase S51, cyanophycinase, and RpiR-like, SIS domain: OON59241.1 (Cyanophycinase); OON59242.1 (Hypothetical protein); OON59243.1 (RpiR family transcriptional regulator); OON59244.1 (Deacylase); OON59245.1 (C4-dicarboxylate ABC transporter)
Mixed, incl. Peptidase M56, and Penicillinase repressor: OON61981.1 (Oxidoreductase); OON61982.1 (BlaI/MecI/CopY family transcriptional regulator); OON61983.1 (Hypothetical protein); OON62064.1 (Hypothetical protein); OON62567.1 (Peptidase M56); OON62568.1 (BlaI/MecI/CopY family transcriptional regulator); OON64403.1 (Hypothetical protein); OON64507.1 (Hypothetical protein); OON64508.1 (Hypothetical protein); OON60768.1 (Hypothetical protein); OON60769.1 (Hypothetical protein); OON59151.1 (Hypothetical protein); OON59152.1 (Hypothetical protein)
Peptidase M56, and Penicillinase repressor: OON61982.1 (BlaI/MecI/CopY family transcriptional regulator); OON62064.1 (Hypothetical protein); OON62567.1 (Peptidase M56); OON62568.1 (BlaI/MecI/CopY family transcriptional regulator); OON64403.1 (Hypothetical protein)
Mostly uncharacterized, incl. MFS transporter, metabolite:H symporter, and Endonuclease/exonuclease/phosphatase: OON62168.1 (Hypothetical protein); OON62170.1 (NYN domain protein); OON62171.1 (Hypothetical protein); B0920_03070 (LysR family transcriptional regulator); B0920_03150 (Hypothetical protein); OON62952.1 (NAD(P)-dependent oxidoreductase); OON62953.1 (Mechanosensitive ion channel protein MscS); OON62954.1 (DUF3606 domain-containing protein); OON64638.1 (MFS transporter); OON62956.1 (MFS transporter); OON62957.1 (Hypothetical protein); OON62961.1 (Hypothetical protein); OON63282.1 (Histidine phosphatase family protein); OON63350.1 (Hypothetical protein); OON63351.1 (Hypothetical protein); OON63352.1 (Thioesterase); OON63530.1 (MarR family transcriptional regulator); OON63767.1 (Hypothetical protein); OON63906.1 (RNA-binding protein); OON63907.1 (Hypothetical protein); OON64177.1 (Hypothetical protein); OON64316.1 (Hypothetical protein); OON60390.1 (TraB/GumN family protein); OON60576.1 (Hypothetical protein); OON60585.1 (Transcriptional regulator); OON60586.1 (NIPSNAP family protein); OON60587.1 (Antibiotic biosynthesis monooxygenase); OON60715.1 (Hypothetical protein); OON59718.1 (Hypothetical protein); OON59225.1 (Hypothetical protein); OON59445.1 (Hypothetical protein); OON59149.1 (Nuclease)
Mixed, incl. Endonuclease/exonuclease/phosphatase, and Helix-turn-helix XRE-family like proteins: B0920_03070 (LysR family transcriptional regulator); B0920_03150 (Hypothetical protein); OON62961.1 (Hypothetical protein); OON63282.1 (Histidine phosphatase family protein); OON63350.1 (Hypothetical protein); OON63351.1 (Hypothetical protein); OON63352.1 (Thioesterase); OON63530.1 (MarR family transcriptional regulator); OON63767.1 (Hypothetical protein); OON63906.1 (RNA-binding protein); OON63907.1 (Hypothetical protein); OON64177.1 (Hypothetical protein); OON60390.1 (TraB/GumN family protein); OON60576.1 (Hypothetical protein); OON60715.1 (Hypothetical protein); OON59445.1 (Hypothetical protein); OON59149.1 (Nuclease)
Mixed, incl. AAA domain, and Response to nitrogen compound: OON62961.1 (Hypothetical protein); OON63282.1 (Histidine phosphatase family protein); OON63530.1 (MarR family transcriptional regulator); OON64177.1 (Hypothetical protein); OON60715.1 (Hypothetical protein); OON59149.1 (Nuclease)
Mixed, incl. Regulation of signaling, and Transcription cis-regulatory region binding: B0920_03150 (Hypothetical protein); OON63767.1 (Hypothetical protein); OON60390.1 (TraB/GumN family protein); OON60576.1 (Hypothetical protein); OON59445.1 (Hypothetical protein)
Mixed, incl. MFS transporter, metabolite:H symporter, and 3-5 exoribonuclease Rv2179c-like domain: OON62952.1 (NAD(P)-dependent oxidoreductase); OON62953.1 (Mechanosensitive ion channel protein MscS); OON62954.1 (DUF3606 domain-containing protein); OON64638.1 (MFS transporter); OON62956.1 (MFS transporter); OON62957.1 (Hypothetical protein); OON64316.1 (Hypothetical protein); OON60585.1 (Transcriptional regulator); OON60586.1 (NIPSNAP family protein); OON60587.1 (Antibiotic biosynthesis monooxygenase); OON59225.1 (Hypothetical protein)
Mixed, incl. MFS transporter, metabolite:H symporter, and Mechanosensitive ion channel MscS, transmembrane-2: OON62952.1 (NAD(P)-dependent oxidoreductase); OON62953.1 (Mechanosensitive ion channel protein MscS); OON62954.1 (DUF3606 domain-containing protein); OON64638.1 (MFS transporter); OON62956.1 (MFS transporter); OON62957.1 (Hypothetical protein)
Mixed, incl. 3-5 exoribonuclease Rv2179c-like domain, and Iron import into cell: OON64316.1 (Hypothetical protein); OON60585.1 (Transcriptional regulator); OON60586.1 (NIPSNAP family protein); OON60587.1 (Antibiotic biosynthesis monooxygenase); OON59225.1 (Hypothetical protein)
Mixed, incl. RND efflux pump, membrane fusion protein, barrel-sandwich domain, and Acriflavin resistance protein: OON62059.1 (MFS transporter); OON62060.1 (Hemolysin secretion protein D); OON62061.1 (Transporter); OON62062.1 (Hypothetical protein); OON64548.1 (Radical SAM protein); OON62106.1 (Hypothetical protein); OON62107.1 (Hypothetical protein); OON62108.1 (Cobalt-zinc-cadmium resistance protein); OON62109.1 (Efflux transporter periplasmic adaptor subunit); OON64550.1 (Cation transporter); OON62181.1 (Efflux transporter periplasmic adaptor subunit); OON62182.1 (Multidrug transporter subunit MdtC); OON62183.1 (Nodulation protein); OON64557.1 (RND transporter); OON62768.1 (Hypothetical protein); OON62769.1 (Phosphonate ABC transporter ATP-binding protein); OON62770.1 (Efflux transporter periplasmic adaptor subunit); OON62771.1 (Sigma-54-dependent Fis family transcriptional regulator); OON62772.1 (ATP-binding protein); OON62773.1 (Hypothetical protein); OON62829.1 (Fusaric acid resistance protein); OON62830.1 (HlyD family secretion protein); OON62831.1 (MFS transporter); OON63106.1 (Multidrug transporter AcrB); OON64656.1 (Efflux transporter periplasmic adaptor subunit); OON63706.1 (Acriflavin resistance protein); OON63707.1 (Efflux transporter periplasmic adaptor subunit); OON64494.1 (Hypothetical protein); OON64495.1 (Multidrug efflux RND transporter permease subunit); OON64496.1 (Hypothetical protein); OON60305.1 (Efflux transporter periplasmic adaptor subunit); OON60306.1 (Multidrug efflux RND transporter permease subunit); OON60307.1 (RND transporter); OON60408.1 (Channel protein TolC); OON60526.1 (Efflux transporter periplasmic adaptor subunit); OON60527.1 (Multidrug efflux RND transporter permease subunit); OON60528.1 (RND transporter); OON60825.1 (RND transporter); OON60826.1 (Efflux transporter periplasmic adaptor subunit); OON60903.1 (Secretion protein HlyD); OON60904.1 (EmrB/QacA family drug resistance transporter); OON60905.1 (RND transporter); OON61083.1 (Multidrug transporter); OON61084.1 (Multidrug efflux RND transporter permease subunit); OON61085.1 (Efflux transporter periplasmic adaptor subunit); OON59858.1 (Acriflavine resistance protein B); OON59859.1 (Efflux transporter periplasmic adaptor subunit)
Mixed, incl. RND efflux pump, membrane fusion protein, barrel-sandwich domain, and Acriflavin resistance protein: OON62059.1 (MFS transporter); OON62060.1 (Hemolysin secretion protein D); OON62061.1 (Transporter); OON62062.1 (Hypothetical protein); OON64548.1 (Radical SAM protein); OON62106.1 (Hypothetical protein); OON62107.1 (Hypothetical protein); OON62108.1 (Cobalt-zinc-cadmium resistance protein); OON62109.1 (Efflux transporter periplasmic adaptor subunit); OON64550.1 (Cation transporter); OON62181.1 (Efflux transporter periplasmic adaptor subunit); OON62182.1 (Multidrug transporter subunit MdtC); OON62183.1 (Nodulation protein); OON64557.1 (RND transporter); OON62829.1 (Fusaric acid resistance protein); OON62830.1 (HlyD family secretion protein); OON62831.1 (MFS transporter); OON63106.1 (Multidrug transporter AcrB); OON64656.1 (Efflux transporter periplasmic adaptor subunit); OON63706.1 (Acriflavin resistance protein); OON63707.1 (Efflux transporter periplasmic adaptor subunit); OON64494.1 (Hypothetical protein); OON64495.1 (Multidrug efflux RND transporter permease subunit); OON64496.1 (Hypothetical protein); OON60305.1 (Efflux transporter periplasmic adaptor subunit); OON60306.1 (Multidrug efflux RND transporter permease subunit); OON60307.1 (RND transporter); OON60408.1 (Channel protein TolC); OON60526.1 (Efflux transporter periplasmic adaptor subunit); OON60527.1 (Multidrug efflux RND transporter permease subunit); OON60528.1 (RND transporter); OON60825.1 (RND transporter); OON60826.1 (Efflux transporter periplasmic adaptor subunit); OON60903.1 (Secretion protein HlyD); OON60904.1 (EmrB/QacA family drug resistance transporter); OON60905.1 (RND transporter); OON61083.1 (Multidrug transporter); OON61084.1 (Multidrug efflux RND transporter permease subunit); OON61085.1 (Efflux transporter periplasmic adaptor subunit); OON59858.1 (Acriflavine resistance protein B); OON59859.1 (Efflux transporter periplasmic adaptor subunit)
RND efflux pump, membrane fusion protein, barrel-sandwich domain, and Acriflavin resistance protein: OON62106.1 (Hypothetical protein); OON62107.1 (Hypothetical protein); OON62108.1 (Cobalt-zinc-cadmium resistance protein); OON62109.1 (Efflux transporter periplasmic adaptor subunit); OON64550.1 (Cation transporter); OON62181.1 (Efflux transporter periplasmic adaptor subunit); OON62182.1 (Multidrug transporter subunit MdtC); OON62183.1 (Nodulation protein); OON64557.1 (RND transporter); OON62829.1 (Fusaric acid resistance protein); OON62830.1 (HlyD family secretion protein); OON62831.1 (MFS transporter); OON63106.1 (Multidrug transporter AcrB); OON64656.1 (Efflux transporter periplasmic adaptor subunit); OON63706.1 (Acriflavin resistance protein); OON63707.1 (Efflux transporter periplasmic adaptor subunit); OON64494.1 (Hypothetical protein); OON64495.1 (Multidrug efflux RND transporter permease subunit); OON64496.1 (Hypothetical protein); OON60305.1 (Efflux transporter periplasmic adaptor subunit); OON60306.1 (Multidrug efflux RND transporter permease subunit); OON60307.1 (RND transporter); OON60408.1 (Channel protein TolC); OON60526.1 (Efflux transporter periplasmic adaptor subunit); OON60527.1 (Multidrug efflux RND transporter permease subunit); OON60528.1 (RND transporter); OON60825.1 (RND transporter); OON60826.1 (Efflux transporter periplasmic adaptor subunit); OON60903.1 (Secretion protein HlyD); OON60904.1 (EmrB/QacA family drug resistance transporter); OON60905.1 (RND transporter); OON61083.1 (Multidrug transporter); OON61084.1 (Multidrug efflux RND transporter permease subunit); OON61085.1 (Efflux transporter periplasmic adaptor subunit); OON59858.1 (Acriflavine resistance protein B); OON59859.1 (Efflux transporter periplasmic adaptor subunit)
RND efflux pump, membrane fusion protein, barrel-sandwich domain, and Acriflavin resistance protein: OON62181.1 (Efflux transporter periplasmic adaptor subunit); OON62182.1 (Multidrug transporter subunit MdtC); OON62183.1 (Nodulation protein); OON64557.1 (RND transporter); OON62829.1 (Fusaric acid resistance protein); OON62830.1 (HlyD family secretion protein); OON62831.1 (MFS transporter); OON63106.1 (Multidrug transporter AcrB); OON64656.1 (Efflux transporter periplasmic adaptor subunit); OON63706.1 (Acriflavin resistance protein); OON63707.1 (Efflux transporter periplasmic adaptor subunit); OON64494.1 (Hypothetical protein); OON64495.1 (Multidrug efflux RND transporter permease subunit); OON64496.1 (Hypothetical protein); OON60305.1 (Efflux transporter periplasmic adaptor subunit); OON60306.1 (Multidrug efflux RND transporter permease subunit); OON60307.1 (RND transporter); OON60408.1 (Channel protein TolC); OON60526.1 (Efflux transporter periplasmic adaptor subunit); OON60527.1 (Multidrug efflux RND transporter permease subunit); OON60528.1 (RND transporter); OON60825.1 (RND transporter); OON60826.1 (Efflux transporter periplasmic adaptor subunit); OON60903.1 (Secretion protein HlyD); OON60904.1 (EmrB/QacA family drug resistance transporter); OON60905.1 (RND transporter); OON61083.1 (Multidrug transporter); OON61084.1 (Multidrug efflux RND transporter permease subunit); OON61085.1 (Efflux transporter periplasmic adaptor subunit); OON59858.1 (Acriflavine resistance protein B); OON59859.1 (Efflux transporter periplasmic adaptor subunit)
Acriflavin resistance protein, and RND efflux pump, membrane fusion protein: OON62181.1 (Efflux transporter periplasmic adaptor subunit); OON62182.1 (Multidrug transporter subunit MdtC); OON62183.1 (Nodulation protein); OON64557.1 (RND transporter); OON63106.1 (Multidrug transporter AcrB); OON64656.1 (Efflux transporter periplasmic adaptor subunit); OON63706.1 (Acriflavin resistance protein); OON63707.1 (Efflux transporter periplasmic adaptor subunit); OON64494.1 (Hypothetical protein); OON64495.1 (Multidrug efflux RND transporter permease subunit); OON64496.1 (Hypothetical protein); OON60305.1 (Efflux transporter periplasmic adaptor subunit); OON60306.1 (Multidrug efflux RND transporter permease subunit); OON60307.1 (RND transporter); OON60408.1 (Channel protein TolC); OON60526.1 (Efflux transporter periplasmic adaptor subunit); OON60527.1 (Multidrug efflux RND transporter permease subunit); OON60528.1 (RND transporter); OON60825.1 (RND transporter); OON60826.1 (Efflux transporter periplasmic adaptor subunit); OON61083.1 (Multidrug transporter); OON61084.1 (Multidrug efflux RND transporter permease subunit); OON61085.1 (Efflux transporter periplasmic adaptor subunit); OON59858.1 (Acriflavine resistance protein B); OON59859.1 (Efflux transporter periplasmic adaptor subunit)
Acriflavin resistance protein, and Palmitate: OON62181.1 (Efflux transporter periplasmic adaptor subunit); OON62182.1 (Multidrug transporter subunit MdtC); OON62183.1 (Nodulation protein); OON64557.1 (RND transporter); OON64494.1 (Hypothetical protein); OON64495.1 (Multidrug efflux RND transporter permease subunit); OON64496.1 (Hypothetical protein); OON60305.1 (Efflux transporter periplasmic adaptor subunit); OON60306.1 (Multidrug efflux RND transporter permease subunit); OON60307.1 (RND transporter); OON60526.1 (Efflux transporter periplasmic adaptor subunit); OON60527.1 (Multidrug efflux RND transporter permease subunit); OON60528.1 (RND transporter); OON61083.1 (Multidrug transporter); OON61084.1 (Multidrug efflux RND transporter permease subunit); OON61085.1 (Efflux transporter periplasmic adaptor subunit); OON59858.1 (Acriflavine resistance protein B); OON59859.1 (Efflux transporter periplasmic adaptor subunit)
Hydrophobe/amphiphile efflux-1 HAE1, and Palmitate: OON64494.1 (Hypothetical protein); OON64495.1 (Multidrug efflux RND transporter permease subunit); OON64496.1 (Hypothetical protein); OON60305.1 (Efflux transporter periplasmic adaptor subunit); OON60306.1 (Multidrug efflux RND transporter permease subunit); OON60307.1 (RND transporter); OON60526.1 (Efflux transporter periplasmic adaptor subunit); OON60527.1 (Multidrug efflux RND transporter permease subunit); OON60528.1 (RND transporter); OON61083.1 (Multidrug transporter); OON61084.1 (Multidrug efflux RND transporter permease subunit); OON61085.1 (Efflux transporter periplasmic adaptor subunit)
Hydrophobe/amphiphile efflux-1 HAE1, and Palmitate: OON64494.1 (Hypothetical protein); OON64495.1 (Multidrug efflux RND transporter permease subunit); OON64496.1 (Hypothetical protein); OON61083.1 (Multidrug transporter); OON61084.1 (Multidrug efflux RND transporter permease subunit); OON61085.1 (Efflux transporter periplasmic adaptor subunit)
ncRNA processing, and Chromosome partition: rlmD (23S rRNA (uracil(1939)-C(5))-methyltransferase); der (Ribosome biogenesis GTPase Der); OON62266.1 (Segregation/condensation protein A); smc (Chromosome segregation protein SMC); OON62644.1 (Pseudouridylate synthase); OON64641.1 (Hypothetical protein); OON63211.1 (Beta-phosphoglucomutase); OON63774.1 (Pseudouridine synthase); cmk (Cytidylate kinase); dusA (tRNA dihydrouridine(20/20a) synthase DusA); OON64135.1 (23S rRNA pseudouridylate synthase B); OON64136.1 (SMC-Scp complex subunit ScpB); OON64158.1 (16S rRNA (uracil(1498)-N(3))-methyltransferase); trmL (tRNA (uridine(34)/cytosine(34)/5- carboxymethylaminomethyluridine(34)-); OON64431.1 (Fis family transcriptional regulator); dusB (tRNA dihydrouridine synthase DusB); mnmA (tRNA 2-thiouridine(34) synthase MnmA); trmB (tRNA (guanosine(46)-N7)-methyltransferase TrmB); prmA (Hypothetical protein); OON60699.1 (Carbonate dehydratase); OON60979.1 (16S rRNA pseudouridine(516) synthase); OON61076.1 (YicC family protein); OON59735.1 (tRNA U-34 5-methylaminomethyl-2-thiouridine biosynthesis protein); OON59400.1 (16S rRNA (guanine(966)-N(2))-methyltransferase RsmD); coaD (Pantetheine-phosphate adenylyltransferase); mnmG (tRNA uridine-5-carboxymethylaminomethyl(34) synthesis enzyme MnmG); rsmG (16S rRNA (guanine(527)-N(7))-methyltransferase RsmG); rnpA (Ribonuclease P protein component); OON59170.1 (Membrane protein insertion efficiency factor YidD); mnmE (tRNA uridine-5-carboxymethylaminomethyl(34) synthesis GTPase MnmE)
tRNA processing, and Methyltransferase small domain: rlmD (23S rRNA (uracil(1939)-C(5))-methyltransferase); OON64641.1 (Hypothetical protein); dusA (tRNA dihydrouridine(20/20a) synthase DusA); OON64158.1 (16S rRNA (uracil(1498)-N(3))-methyltransferase); trmL (tRNA (uridine(34)/cytosine(34)/5- carboxymethylaminomethyluridine(34)-); OON64431.1 (Fis family transcriptional regulator); dusB (tRNA dihydrouridine synthase DusB); mnmA (tRNA 2-thiouridine(34) synthase MnmA); trmB (tRNA (guanosine(46)-N7)-methyltransferase TrmB); prmA (Hypothetical protein); OON60699.1 (Carbonate dehydratase); OON61076.1 (YicC family protein); OON59735.1 (tRNA U-34 5-methylaminomethyl-2-thiouridine biosynthesis protein); OON59400.1 (16S rRNA (guanine(966)-N(2))-methyltransferase RsmD); coaD (Pantetheine-phosphate adenylyltransferase); mnmG (tRNA uridine-5-carboxymethylaminomethyl(34) synthesis enzyme MnmG); rsmG (16S rRNA (guanine(527)-N(7))-methyltransferase RsmG); rnpA (Ribonuclease P protein component); OON59170.1 (Membrane protein insertion efficiency factor YidD); mnmE (tRNA uridine-5-carboxymethylaminomethyl(34) synthesis GTPase MnmE)
Acriflavin resistance protein, and RND efflux pump, membrane fusion protein: OON62181.1 (Efflux transporter periplasmic adaptor subunit); OON62182.1 (Multidrug transporter subunit MdtC); OON62183.1 (Nodulation protein); OON64557.1 (RND transporter); OON59858.1 (Acriflavine resistance protein B); OON59859.1 (Efflux transporter periplasmic adaptor subunit)
Mixed, incl. Methyltransferase small domain, and tRNA wobble base modification: mnmA (tRNA 2-thiouridine(34) synthase MnmA); OON61076.1 (YicC family protein); OON59735.1 (tRNA U-34 5-methylaminomethyl-2-thiouridine biosynthesis protein); OON59400.1 (16S rRNA (guanine(966)-N(2))-methyltransferase RsmD); coaD (Pantetheine-phosphate adenylyltransferase); mnmG (tRNA uridine-5-carboxymethylaminomethyl(34) synthesis enzyme MnmG); rsmG (16S rRNA (guanine(527)-N(7))-methyltransferase RsmG); rnpA (Ribonuclease P protein component); OON59170.1 (Membrane protein insertion efficiency factor YidD); mnmE (tRNA uridine-5-carboxymethylaminomethyl(34) synthesis GTPase MnmE)
AcrB/AcrD/AcrF family, and Type I secretion outer membrane protein, TolC: OON63106.1 (Multidrug transporter AcrB); OON64656.1 (Efflux transporter periplasmic adaptor subunit); OON63706.1 (Acriflavin resistance protein); OON63707.1 (Efflux transporter periplasmic adaptor subunit); OON60408.1 (Channel protein TolC)
Xenobiotic transmembrane transporter activity, and Palmitate: OON62829.1 (Fusaric acid resistance protein); OON62830.1 (HlyD family secretion protein); OON62831.1 (MFS transporter); OON60903.1 (Secretion protein HlyD); OON60904.1 (EmrB/QacA family drug resistance transporter); OON60905.1 (RND transporter)
tRNA wobble base modification, and RNA (guanine-N7)-methylation: mnmA (tRNA 2-thiouridine(34) synthase MnmA); OON59735.1 (tRNA U-34 5-methylaminomethyl-2-thiouridine biosynthesis protein); mnmG (tRNA uridine-5-carboxymethylaminomethyl(34) synthesis enzyme MnmG); rsmG (16S rRNA (guanine(527)-N(7))-methyltransferase RsmG); mnmE (tRNA uridine-5-carboxymethylaminomethyl(34) synthesis GTPase MnmE)
